A KEGG organism pathway
Organism: Onychostoma macrolepis (Eukaryotes > Animals > Fishes > Cypriniformes)
Genes are placed on KEGG's reference pathway by orthology. The organism may not use every step.

## Reaction sequence 1
Step 1: alpha-D-Glucose => alpha-D-Glucose 6-phosphate. ATP + alpha-D-Glucose <=> ADP + alpha-D-Glucose 6-phosphate (R01786, EC 2.7.1.1). Catalysed by hexokinase: hk2 (131540510), hkdc1 (131552290), hk1 (131552291). Alternatively: alpha-D-Glucose + ADP <=> alpha-D-Glucose 6-phosphate + AMP (R09085, EC 2.7.1.147). Catalysed by ADP-dependent glucokinase: adpgk2 (131523372), adpgk (131533909).
Step 2: alpha-D-Glucose 6-phosphate <=> D-Fructose 6-phosphate (R13199, EC 5.3.1.9). Catalysed by glucose-6-phosphate isomerase: gpib (131524940), gpia (131534308).
Step 3: D-Fructose 6-phosphate => D-Fructose 1,6-bisphosphate. ATP + D-Fructose 6-phosphate <=> ADP + D-Fructose 1,6-bisphosphate (R00756, EC 2.7.1.11). Catalysed by 6-phosphofructokinase 1: pfkma (131531743), pfkpa (131533038), pfkmb (131542223), pfklb (131549145), pfkpb (131520944), pfkla (131546942).
Step 4: D-Fructose 1,6-bisphosphate <=> Glycerone phosphate + D-Glyceraldehyde 3-phosphate (R01068, EC 4.1.2.13). Catalysed by fructose-bisphosphate aldolase, class I: aldoab (131551155), aldoaa (131537485), aldocb (131528594), aldob (131553368), aldoca (131554426).
Step 5: Glycerone phosphate <=> D-Glyceraldehyde 3-phosphate. D-Glyceraldehyde 3-phosphate <=> Glycerone phosphate (R01015, EC 5.3.1.1). Catalysed by triosephosphate isomerase (TIM): tpi1a (131525390), tpi1b (131521392).
Step 6: D-Glyceraldehyde 3-phosphate <=> 3-Phospho-D-glyceroyl phosphate. D-Glyceraldehyde 3-phosphate + Orthophosphate + NAD+ <=> 3-Phospho-D-glyceroyl phosphate + NADH + H+ (R01061, EC 1.2.1.12). Catalysed by glyceraldehyde 3-phosphate dehydrogenase (phosphorylating): gapdh (131521755); glyceraldehyde-3-phosphate dehydrogenase (phosphorylating), spermatogenic: gapdhs (131521604).
Step 7: 3-Phospho-D-glyceroyl phosphate <=> 3-Phospho-D-glycerate. ATP + 3-Phospho-D-glycerate <=> ADP + 3-Phospho-D-glyceroyl phosphate (R01512, EC 2.7.2.3). Catalysed by phosphoglycerate kinase: pgk1 (131529365).
Step 8: 3-Phospho-D-glycerate <=> 2-Phospho-D-glycerate. 2-Phospho-D-glycerate <=> 3-Phospho-D-glycerate (R01518, EC 5.4.2.11). Catalysed by 2,3-bisphosphoglycerate-dependent phosphoglycerate mutase: pgam1b (131541253), pgam1a (131552471), pgam2 (131529260); bisphosphoglycerate/phosphoglycerate mutase: bpgm (131534269).
Step 9: 2-Phospho-D-glycerate <=> Phosphoenolpyruvate. 2-Phospho-D-glycerate <=> Phosphoenolpyruvate + H2O (R00658, EC 4.2.1.11). Catalysed by enolase 1/2/3: eno1a (131531995), eno3 (131532460), eno1b (131542123), eno2 (131525389); enolase 4: eno4 (131523223).
Step 10: Phosphoenolpyruvate => Pyruvate. ATP + Pyruvate <=> ADP + Phosphoenolpyruvate (R00200, EC 2.7.1.40). Catalysed by pyruvate kinase: pkma (131524713), pkmb (131534528), pklr (131521330).

## Reaction sequence 2
Step 1: Oxaloacetate => Phosphoenolpyruvate. GTP + Oxaloacetate <=> GDP + Phosphoenolpyruvate + CO2 (R00431, EC 4.1.1.32). Catalysed by phosphoenolpyruvate carboxykinase (GTP): pck2 (131533420), pck1 (131542585). Alternatively: ITP + Oxaloacetate <=> IDP + Phosphoenolpyruvate + CO2 (R00726, EC 4.1.1.32). Catalysed by phosphoenolpyruvate carboxykinase (GTP): pck2, pck1.
Step 2: Phosphoenolpyruvate <=> 2-Phospho-D-glycerate. Reaction R00658 (eno1a, eno3, eno1b, eno2, eno4), as in step 9 of reaction sequence 1.
Step 3: 2-Phospho-D-glycerate <=> 3-Phospho-D-glycerate. Reaction R01518 (pgam1b, pgam1a, pgam2, bpgm), as in step 8 of reaction sequence 1.
Step 4: 3-Phospho-D-glycerate <=> 3-Phospho-D-glyceroyl phosphate. Reaction R01512 (pgk1), as in step 7 of reaction sequence 1.
Step 5: 3-Phospho-D-glyceroyl phosphate <=> D-Glyceraldehyde 3-phosphate. Reaction R01061 (gapdh, gapdhs), as in step 6 of reaction sequence 1.
Step 6: D-Glyceraldehyde 3-phosphate <=> Glycerone phosphate. Reaction R01015 (tpi1a, tpi1b), as in step 5 of reaction sequence 1.
Step 7: Glycerone phosphate + D-Glyceraldehyde 3-phosphate <=> D-Fructose 1,6-bisphosphate. Reaction R01068 (aldoab, aldoaa, aldocb, aldob, aldoca), as in step 4 of reaction sequence 1.
Step 8: D-Fructose 1,6-bisphosphate => D-Fructose 6-phosphate. D-Fructose 1,6-bisphosphate + H2O <=> D-Fructose 6-phosphate + Orthophosphate (R00762, EC 3.1.3.11). Catalysed by fructose-1,6-bisphosphatase I: fbp2 (131540607), fbp1a (131540609), fbp1b (131540911).

## Reaction sequence 3
Step 1: Pyruvate + Thiamin diphosphate => 2-(alpha-Hydroxyethyl)thiamine diphosphate. Pyruvate + Thiamin diphosphate <=> 2-(alpha-Hydroxyethyl)thiamine diphosphate + CO2 (R00014, EC 1.2.4.1). Catalysed by pyruvate dehydrogenase E1 component subunit alpha: pdha1a (131541250), pdha1b (131533110); pyruvate dehydrogenase E1 component subunit beta: pdhb (131531446).
Step 2: 2-(alpha-Hydroxyethyl)thiamine diphosphate + Enzyme N6-(lipoyl)lysine <=> [Dihydrolipoyllysine-residue acetyltransferase] S-acetyldihydrolipoyllysine + Thiamin diphosphate (R03270, EC 1.2.4.1). Catalysed by pyruvate dehydrogenase E1 component subunit alpha: pdha1a, pdha1b; pyruvate dehydrogenase E1 component subunit beta: pdhb.
Step 3: [Dihydrolipoyllysine-residue acetyltransferase] S-acetyldihydrolipoyllysine <=> Acetyl-CoA + Enzyme N6-(dihydrolipoyl)lysine. Acetyl-CoA + Enzyme N6-(dihydrolipoyl)lysine <=> CoA + [Dihydrolipoyllysine-residue acetyltransferase] S-acetyldihydrolipoyllysine (R02569, EC 2.3.1.12). Catalysed by pyruvate dehydrogenase E2 component (dihydrolipoyllysine-residue acetyltransferase): dlat (131528758).
* Alternative to steps 1-3: Pyruvate => Acetyl-CoA. Pyruvate + CoA + NAD+ <=> Acetyl-CoA + CO2 + NADH + H+ (R00209, EC 1.2.1.104). Catalysed by pyruvate dehydrogenase E1 component subunit alpha: pdha1a, pdha1b; pyruvate dehydrogenase E1 component subunit beta: pdhb; dihydrolipoyl dehydrogenase: dldh (131534905); pyruvate dehydrogenase E2 component (dihydrolipoyllysine-residue acetyltransferase): dlat.
Step 4: Enzyme N6-(dihydrolipoyl)lysine <=> Enzyme N6-(lipoyl)lysine. Enzyme N6-(dihydrolipoyl)lysine + NAD+ <=> Enzyme N6-(lipoyl)lysine + NADH + H+ (R07618, EC 1.8.1.4). Catalysed by dihydrolipoyl dehydrogenase: dldh.

## Further reactions
* alpha-D-Glucose <=> beta-D-Glucose (R01602, EC 5.1.3.3). Catalysed by aldose 1-epimerase: galm (131552453).
* beta-D-Glucose => beta-D-Glucose 6-phosphate. ATP + beta-D-Glucose <=> ADP + beta-D-Glucose 6-phosphate (R01600, EC 2.7.1.1). Catalysed by hexokinase: hk2, hkdc1, hk1.
* beta-D-Glucose <=> beta-D-Glucose 6-phosphate. beta-D-Glucose + ADP <=> beta-D-Glucose 6-phosphate + AMP (R09086, EC 2.7.1.147). Catalysed by ADP-dependent glucokinase: adpgk2, adpgk.
* alpha-D-Glucose 6-phosphate => alpha-D-Glucose. alpha-D-Glucose 6-phosphate + H2O <=> alpha-D-Glucose + Orthophosphate (R01788, EC 3.1.3.9). Catalysed by glucose-6-phosphatase: g6pc3 (131550629), g6pc1a.1 (131550656), g6pc1a.2 (131550658), g6pc1b (131537055).
* alpha-D-Glucose 6-phosphate <=> beta-D-Glucose 6-phosphate (R02739, EC 5.3.1.9). Catalysed by glucose-6-phosphate isomerase: gpib, gpia.
* alpha-D-Glucose 6-phosphate <=> beta-D-Fructose 6-phosphate (R02740, EC 5.3.1.9). Catalysed by glucose-6-phosphate isomerase: gpib, gpia.
* 3-Phospho-D-glyceroyl phosphate <=> 2,3-Bisphospho-D-glycerate (R01662, EC 5.4.2.4). Catalysed by bisphosphoglycerate/phosphoglycerate mutase: bpgm.
* 2,3-Bisphospho-D-glycerate <=> 3-Phospho-D-glycerate. 2,3-Bisphospho-D-glycerate + Protein histidine <=> 3-Phospho-D-glycerate + Protein N(tau)-phospho-L-histidine (R01516, EC 5.4.2.11). Catalysed by bisphosphoglycerate/phosphoglycerate mutase: bpgm.
* 2,3-Bisphospho-D-glycerate => 2-Phospho-D-glycerate. 2,3-Bisphospho-D-glycerate + H2O <=> 2-Phospho-D-glycerate + Orthophosphate (R09532, EC 3.1.3.80). Catalysed by multiple inositol-polyphosphate phosphatase / 2,3-bisphosphoglycerate 3-phosphatase: minpp1a (131522889), minpp1b (131551038).
* Acetate => Acetyl-CoA. ATP + Acetate + CoA <=> AMP + Diphosphate + Acetyl-CoA (R00235, EC 6.2.1.1). Catalysed by acetyl-CoA synthetase: acss1 (131523704), acss2 (131532063), acss2l (131526218).
* Acetaldehyde <=> Acetate. Acetaldehyde + NAD+ + H2O <=> Acetate + NADH + H+ (R00710, EC 1.2.1.3). Catalysed by aldehyde dehydrogenase (NAD+): 131541617, aldh3a2a (131520501), aldh3a1 (131520502), aldh16a1 (131537282), aldh3a2b (131528443); aldehyde dehydrogenase family 9 member A1: aldh9a1b (131526279), aldh9a1a.1 (131545954); aldehyde dehydrogenase family 7 member A1: aldh7a1 (131547733).
* Acetaldehyde <=> Acetate. Acetaldehyde + NADP+ + H2O <=> Acetate + NADPH + H+ (R00711, EC 1.2.1.5). Catalysed by aldehyde dehydrogenase (NAD(P)+): aldh3b1 (131536416).
* (S)-Lactate <=> Pyruvate. (S)-Lactate + NAD+ <=> Pyruvate + NADH + H+ (R00703, EC 1.1.1.27). Catalysed by L-lactate dehydrogenase: ldha (131534033), ldhbb (131534632), ldhba (131539484).
* Ethanol <=> Acetaldehyde. Ethanol + NADP+ <=> Acetaldehyde + NADPH + H+ (R00746, EC 1.1.1.2). Catalysed by alcohol dehydrogenase (NADP+): akr1a1a (131541579), akr1a1b (131542358).
* Ethanol <=> Acetaldehyde. Ethanol + NAD+ <=> Acetaldehyde + NADH + H+ (R00754, EC 1.1.1.1). Catalysed by S-(hydroxymethyl)glutathione dehydrogenase / alcohol dehydrogenase: adh8a (131551802), 131551803, zgc:77938 (131553172), adh5l (131553173), adh5 (131553447).
* D-Glucose 1-phosphate <=> alpha-D-Glucose 6-phosphate (R00959, EC 5.4.2.2). Catalysed by phosphoglucomutase: pgm1 (131543053), 131554007; phosphoglucomutase / phosphopentomutase: pgm2 (131550589).

## Compounds on the reference map, across all species
Pyruvate; Acetyl-CoA; D-Glucose; Acetate; Oxaloacetate; Thiamin diphosphate; Phosphoenolpyruvate; Acetaldehyde; D-Fructose 6-phosphate; D-Glucose 1-phosphate; Glycerone phosphate; D-Glyceraldehyde 3-phosphate; (S)-Lactate; 3-Phospho-D-glycerate; beta-D-Glucose; 3-Phospho-D-glyceroyl phosphate; alpha-D-Glucose; D-Fructose 1,6-bisphosphate; Ethanol; 2-Phospho-D-glycerate; alpha-D-Glucose 6-phosphate; 2,3-Bisphospho-D-glycerate; beta-D-Glucose 6-phosphate; Salicin; 2-(alpha-Hydroxyethyl)thiamine diphosphate; Arbutin; Arbutin 6-phosphate; Salicin 6-phosphate; Enzyme N6-(lipoyl)lysine; Enzyme N6-(dihydrolipoyl)lysine; [Dihydrolipoyllysine-residue acetyltransferase] S-acetyldihydrolipoyllysine

The pathway described above: Glycolysis / Gluconeogenesis - Onychostoma macrolepis
KEGG pathway omc00010
Class: Metabolism > Carbohydrate metabolism

Glycolysis is the process of converting glucose into pyruvate and generating small amounts of ATP (energy) and NADH (reducing power). It is a central pathway that produces important precursor metabolites: six-carbon compounds of glucose-6P and fructose-6P and three-carbon compounds of glycerone-P, glyceraldehyde-3P, glycerate-3P, phosphoenolpyruvate, and pyruvate. Acetyl-CoA, another important precursor metabolite, is produced by oxidative decarboxylation of pyruvate. When the enzyme genes of this pathway are examined in completely sequenced genomes, the reaction steps of three-carbon compounds from glycerone-P to pyruvate form a conserved core module, which is found in almost all organisms and which sometimes contains operon structures in bacterial genomes. Gluconeogenesis is a synthesis pathway of glucose from noncarbohydrate precursors. It is essentially a reversal of glycolysis with minor variations of alternative paths.

## Modules complete in this genome
* Glycolysis, core module involving three-carbon compounds (M00002)
* Gluconeogenesis, oxaloacetate => fructose-6P (M00003)
* Glycolysis (Embden-Meyerhof pathway), glucose => pyruvate (M00001)
* Pyruvate oxidation, pyruvate => acetyl-CoA (M00307)

## Related pathways
* Citrate cycle (TCA cycle); Pentose phosphate pathway; Starch and sucrose metabolism; Pyruvate metabolism; Propanoate metabolism
